P2rx4
Organism: Rattus norvegicus (translated from human by orthology)
Evidence: text mining, prediction, high-throughput screens or automatic expansion of pathway diagrams; not curated as such by hand
Identifier: P51577
Protein name: P2X purinoceptor 4

Text-mined or predicted regulation:
Esr1 regulates transcription of P2rx4 [HTRIdb, PAZAR, DoRothEA confidence D; PMID 18414489]
Transcription factors without a cited paper, each regulates transcription of P2rx4: A0A8I5ZMQ8, E2f4, Ets1, Fos, Foxa1, Gata2, Tfap2c [PAZAR, DoRothEA confidence D]; Ep300 [ENCODE-distal]; Mbd1, Relb, Tfap2a [ReMap, DoRothEA confidence D]; Prdm14 [HOCOMOCO, PAZAR, DoRothEA confidence C]; Tp53 [RegNetwork, TRED, DoRothEA confidence D]